Pathway: ABC transporters - Paenarthrobacter ilicis
KEGG pathway pil02010
Organism: Paenarthrobacter ilicis (Prokaryotes > Bacteria > Actinomycetota > Paenarthrobacter)
The steps and any description are KEGG's general ones. This genome's genes are matched to them by orthology.
Only part of this genome's gene assignments is listed here.
Class: Environmental Information Processing > Membrane transport

## Genes
  mmsB (GMCHHGAN_001032): putative multiple sugar transport system permease protein [K10547]
  mmsA (GMCHHGAN_001033): putative multiple sugar transport system ATP-binding protein [K10548; EC 7.5.2.-]
